A KEGG organism pathway
Organism: Butyricimonas virosa (Prokaryotes > Bacteria > Bacteroidota > Butyricimonas)
The steps and any description are KEGG's general ones. This genome's genes are matched to them by orthology.

Reaction sequence 1 (genes listed for only part of it)
1) GTP => Formamidopyrimidine nucleoside triphosphate. GTP + H2O <=> Formamidopyrimidine nucleoside triphosphate (R00428, EC 3.5.4.16). Catalysed by GTP cyclohydrolase IA: folE (I6J59_18045).
2) Formamidopyrimidine nucleoside triphosphate => 2,5-Diaminopyrimidine nucleoside triphosphate. Formamidopyrimidine nucleoside triphosphate + H2O <=> 2,5-Diaminopyrimidine nucleoside triphosphate + Formate (R05046, EC 3.5.4.16). Catalysed by GTP cyclohydrolase IA: folE.
3) 2,5-Diaminopyrimidine nucleoside triphosphate <=> 2,5-Diamino-6-(5'-triphosphoryl-3',4'-trihydroxy-2'-oxopentyl)-amino-4-oxopyrimidine (R05048, EC 3.5.4.16). Catalysed by GTP cyclohydrolase IA: folE.
4) 2,5-Diamino-6-(5'-triphosphoryl-3',4'-trihydroxy-2'-oxopentyl)-amino-4-oxopyrimidine => 7,8-Dihydroneopterin 3'-triphosphate. 7,8-Dihydroneopterin 3'-triphosphate + H2O <=> 2,5-Diamino-6-(5'-triphosphoryl-3',4'-trihydroxy-2'-oxopentyl)-amino-4-oxopyrimidine (R04639, EC 3.5.4.16). Catalysed by GTP cyclohydrolase IA: folE.
5) 7,8-Dihydroneopterin 3'-triphosphate => Dihydroneopterin phosphate. Reaction R04638. No gene is listed for this step.
6) Dihydroneopterin phosphate => 7,8-Dihydroneopterin. Reaction R04621. No gene is listed for this step.
Alternative to steps 5-6: 7,8-Dihydroneopterin 3'-triphosphate => 7,8-Dihydroneopterin. 7,8-Dihydroneopterin 3'-triphosphate + 3 H2O <=> 7,8-Dihydroneopterin + 3 Orthophosphate (R04620, EC 3.1.3.1). Catalysed by alkaline phosphatase: I6J59_19130.
7) 7,8-Dihydroneopterin => 6-(Hydroxymethyl)-7,8-dihydropterin. 7,8-Dihydroneopterin <=> Glycolaldehyde + 6-(Hydroxymethyl)-7,8-dihydropterin (R03504, EC 4.1.2.25). Catalysed by 7,8-dihydroneopterin aldolase/epimerase/oxygenase: folB (I6J59_19000).
8) 6-(Hydroxymethyl)-7,8-dihydropterin => 6-Hydroxymethyl-7,8-dihydropterin diphosphate. ATP + 6-(Hydroxymethyl)-7,8-dihydropterin <=> AMP + 6-Hydroxymethyl-7,8-dihydropterin diphosphate (R03503, EC 2.7.6.3). Catalysed by 2-amino-4-hydroxy-6-hydroxymethyldihydropteridine diphosphokinase: folK (I6J59_18725).
9) From the product of step 7: 6-(Hydroxymethyl)-7,8-dihydropterin => Dihydropteroate. 6-(Hydroxymethyl)-7,8-dihydropterin + 4-Aminobenzoate <=> Dihydropteroate + H2O (R03066, EC 2.5.1.15). Catalysed by dihydropteroate synthase: folP (I6J59_14390).
10) From the product of step 8: 6-Hydroxymethyl-7,8-dihydropterin diphosphate => Dihydropteroate. 6-Hydroxymethyl-7,8-dihydropterin diphosphate + 4-Aminobenzoate <=> Diphosphate + Dihydropteroate (R03067, EC 2.5.1.15). Catalysed by dihydropteroate synthase: folP.
11) Dihydropteroate => Dihydrofolate. ATP + Dihydropteroate + L-Glutamate <=> ADP + Orthophosphate + Dihydrofolate (R02237, EC 6.3.2.12, 6.3.2.17). Catalysed by dihydrofolate synthase / folylpolyglutamate synthase: I6J59_10760.
12) Dihydrofolate <=> Tetrahydrofolate. Tetrahydrofolate + NAD+ <=> Dihydrofolate + NADH + H+ (R00936, EC 1.5.1.3). Catalysed by dihydrofolate reductase: I6J59_07095. Alternatively: Tetrahydrofolate + NADP+ <=> Dihydrofolate + NADPH + H+ (R00939, EC 1.5.1.3). Catalysed by dihydrofolate reductase: I6J59_07095.

Reaction sequence 2
1) GTP => Formamidopyrimidine nucleoside triphosphate. Reaction R00428 (folE), as in step 1 of reaction sequence 1.
2) Formamidopyrimidine nucleoside triphosphate => 2,5-Diaminopyrimidine nucleoside triphosphate. Reaction R05046 (folE), as in step 2 of reaction sequence 1.
3) 2,5-Diaminopyrimidine nucleoside triphosphate => 2,5-Diamino-6-(5'-triphosphoryl-3',4'-trihydroxy-2'-oxopentyl)-amino-4-oxopyrimidine. Reaction R05048 (folE), as in step 3 of reaction sequence 1.
4) 2,5-Diamino-6-(5'-triphosphoryl-3',4'-trihydroxy-2'-oxopentyl)-amino-4-oxopyrimidine => 7,8-Dihydroneopterin 3'-triphosphate. Reaction R04639 (folE), as in step 4 of reaction sequence 1.
5) 7,8-Dihydroneopterin 3'-triphosphate => 6-Carboxy-5,6,7,8-tetrahydropterin. 7,8-Dihydroneopterin 3'-triphosphate + H2O <=> 6-Carboxy-5,6,7,8-tetrahydropterin + Acetaldehyde + Triphosphate (R09959, EC 4.1.2.50). Catalysed by 6-pyruvoyltetrahydropterin/6-carboxytetrahydropterin synthase: I6J59_12900.
6) 6-Carboxy-5,6,7,8-tetrahydropterin => 7-Carboxy-7-carbaguanine. 6-Carboxy-5,6,7,8-tetrahydropterin <=> 7-Carboxy-7-carbaguanine + Ammonia (R10002, EC 4.3.99.3). Catalysed by 7-carboxy-7-deazaguanine synthase: I6J59_12905.
7) 7-Carboxy-7-carbaguanine => 7-Cyano-7-carbaguanine. 2 ATP + Ammonia + 7-Carboxy-7-carbaguanine <=> 2 AMP + 2 Diphosphate + 7-Cyano-7-carbaguanine (R09978, EC 6.3.4.20). Catalysed by 7-cyano-7-deazaguanine synthase: queC (I6J59_12895).
8) 7-Cyano-7-carbaguanine => 7-Aminomethyl-7-carbaguanine. 7-Aminomethyl-7-carbaguanine + 2 NADP+ <=> 7-Cyano-7-carbaguanine + 2 NADPH + 2 H+ (R07605, EC 1.7.1.13). Catalysed by 7-cyano-7-deazaguanine reductase: I6J59_13365.

Further reactions
GTP => 2,5-Diamino-6-(5-phospho-D-ribosylamino)pyrimidin-4(3H)-one. GTP + 4 H2O <=> Formate + 2,5-Diamino-6-(5-phospho-D-ribosylamino)pyrimidin-4(3H)-one + 2 Orthophosphate (R00425, EC 3.5.4.25). Catalysed by 3,4-dihydroxy 2-butanone 4-phosphate synthase / GTP cyclohydrolase II: I6J59_05755.
7,8-Dihydroneopterin 3'-triphosphate => 6-Pyruvoyltetrahydropterin. 7,8-Dihydroneopterin 3'-triphosphate <=> 6-Pyruvoyltetrahydropterin + Triphosphate (R04286, EC 4.2.3.12). Catalysed by 6-pyruvoyltetrahydropterin/6-carboxytetrahydropterin synthase: I6J59_12900.
7,8-Dihydroneopterin => 7,8-Dihydroxanthopterin. 7,8-Dihydroneopterin + Oxygen <=> 7,8-Dihydroxanthopterin + Formate + Glycolaldehyde (R11037, EC 1.13.11.81). Catalysed by 7,8-dihydroneopterin aldolase/epimerase/oxygenase: folB.
7,8-Dihydroneopterin <=> 7,8-Dihydromonapterin (R11073, EC 5.1.99.8). Catalysed by 7,8-dihydroneopterin aldolase/epimerase/oxygenase: folB.
Dihydrofolate <=> Folate. Dihydrofolate + NAD+ <=> Folate + NADH + H+ (R02235, EC 1.5.1.3). Catalysed by dihydrofolate reductase: I6J59_07095.
Folate => Tetrahydrofolate. Tetrahydrofolate + 2 NAD+ <=> Folate + 2 NADH + 2 H+ (R00937, EC 1.5.1.3). Catalysed by dihydrofolate reductase: I6J59_07095.
Tetrahydrofolate <=> THF-L-glutamate. ATP + Tetrahydrofolate + L-Glutamate <=> ADP + Orthophosphate + THF-L-glutamate (R00942, EC 6.3.2.17). Catalysed by dihydrofolate synthase / folylpolyglutamate synthase: I6J59_10760.
Folate => Tetrahydrofolate. Tetrahydrofolate + 2 NADP+ <=> Folate + 2 NADPH + 2 H+ (R00940, EC 1.5.1.3). Catalysed by dihydrofolate reductase: I6J59_07095.
Dihydrofolate <=> Folate. Dihydrofolate + NADP+ <=> Folate + NADPH + H+ (R02236, EC 1.5.1.3). Catalysed by dihydrofolate reductase: I6J59_07095.
7,8-Dihydrobiopterin => Tetrahydrobiopterin. Tetrahydrobiopterin + NADP+ <=> 7,8-Dihydrobiopterin + NADPH + H+ (R11765, EC 1.5.1.3). Catalysed by dihydrofolate reductase: I6J59_07095.
Chorismate => 4-Amino-4-deoxychorismate. Chorismate + L-Glutamine <=> 4-Amino-4-deoxychorismate + L-Glutamate (R01716, EC 2.6.1.85). Catalysed by para-aminobenzoate synthetase component I: I6J59_14055.
4-Amino-4-deoxychorismate => 4-Aminobenzoate. 4-Amino-4-deoxychorismate <=> 4-Aminobenzoate + Pyruvate (R05553, EC 4.1.3.38). Catalysed by 4-amino-4-deoxychorismate lyase: I6J59_14050.
THF-polyglutamate <=> THF-polyglutamate. ATP + THF-polyglutamate(n) + L-Glutamate <=> ADP + Orthophosphate + THF-polyglutamate(n+1) (R04241, EC 6.3.2.17). Catalysed by dihydrofolate synthase / folylpolyglutamate synthase: I6J59_10760.

The pathway described above: Folate biosynthesis - Butyricimonas virosa
KEGG pathway bvir00790
Class: Metabolism > Metabolism of cofactors and vitamins

Modules complete in this genome
Tetrahydrofolate biosynthesis, GTP => THF (M00126)
PreQ1 biosynthesis, GTP => 7-Aminomethyl-7-deazaguanine (M00988)
